Organism: Elaeis guineensis
Source: MapMan bin assignment (PLAZA 5.0)

Genes assigned to this bin (1):
- p5.00_sc00012_p0120

MapMan bin: Nucleotide metabolism > pyrimidines > phosphotransfers > plastidial UMP kinase (PUMPKIN)
Identifier: 6.2.3.2
Parent bin: Nucleotide metabolism > pyrimidines > phosphotransfers
